Terpenoid biosynthesis in Cladophialophora yegresii CBS 114405

Class: Secondary metabolite biosynthesis. Proteins placed by automatic annotation (unreviewed entries).

Member: 4-hydroxybenzoate polyprenyltransferase (EC 2.5.1.39). Genes: A1O7_06072 (W9WJH4)
  an all-trans-polyprenyl diphosphate + 4-hydroxybenzoate = a 4-hydroxy-3-(all-trans-polyprenyl)benzoate + diphosphate [RHEA:44504]
